A KEGG organism pathway
Organism: Christiangramia forsetii (Prokaryotes > Bacteria > Bacteroidota > Christiangramia)
The steps and any description are KEGG's general ones. This genome's genes are matched to them by orthology.

## Reaction sequence 1 (genes listed for only part of it)
1. L-Glutamate => 4-Aminobutanoate. Reaction R00261. No gene is listed for this step.
2. 4-Aminobutanoate <=> Succinate semialdehyde. 4-Aminobutanoate + 2-Oxoglutarate <=> Succinate semialdehyde + L-Glutamate (R01648, EC 2.6.1.19). Catalysed by 4-aminobutyrate aminotransferase / (S)-3-amino-2-methylpropionate transaminase / 5-aminovalerate transaminase: gabT (GFO_2173).
3. Succinate semialdehyde => Succinate. Succinate semialdehyde + NAD+ + H2O <=> Succinate + NADH + H+ (R00713, EC 1.2.1.16). Catalysed by succinate-semialdehyde dehydrogenase / glutarate-semialdehyde dehydrogenase: GFO_0958, GFO_1513, gabD (GFO_2167). Alternatively: Succinate semialdehyde + NADP+ + H2O <=> Succinate + NADPH + H+ (R00714, EC 1.2.1.16, 1.2.1.79). Catalysed by succinate-semialdehyde dehydrogenase / glutarate-semialdehyde dehydrogenase: GFO_0958, GFO_1513, gabD.

## Further reactions
* L-Glutamate <=> Ammonia + 2-Oxoglutarate. L-Glutamate + NAD+ + H2O <=> 2-Oxoglutarate + Ammonia + NADH + H+ (R00243, EC 1.4.1.3). Catalysed by glutamate dehydrogenase (NAD(P)+): gdhA (GFO_0726).
* L-Glutamate <=> Ammonia + 2-Oxoglutarate. L-Glutamate + NADP+ + H2O <=> 2-Oxoglutarate + Ammonia + NADPH + H+ (R00248, EC 1.4.1.13, 1.4.1.3, 1.4.1.4). Catalysed by glutamate dehydrogenase (NAD(P)+): gdhA; glutamate dehydrogenase (NADP+): gdhA (GFO_3186); glutamate synthase (NADPH) large chain: gltB (GFO_2908); glutamate synthase (NADPH) small chain: gltD (GFO_2909).
* L-Glutamine + 2-Oxoglutarate => L-Glutamate. 2 L-Glutamate + NADP+ <=> L-Glutamine + 2-Oxoglutarate + NADPH + H+ (R00114, EC 1.4.1.13). Catalysed by glutamate synthase (NADPH) large chain: gltB; glutamate synthase (NADPH) small chain: gltD.
* L-Glutamate => L-Glutamine. ATP + L-Glutamate + Ammonia <=> ADP + Orthophosphate + L-Glutamine (R00253, EC 6.3.1.2). Catalysed by glutamine synthetase: glnA (GFO_0471).
* L-Glutamine => Ammonia + L-Glutamate. L-Glutamine + H2O <=> L-Glutamate + Ammonia (R00256, EC 3.5.1.2, 6.3.5.5). Catalysed by glutaminase: glsA (GFO_2730); carbamoyl-phosphate synthase large subunit: carB (GFO_1074); carbamoyl-phosphate synthase small subunit: carA (GFO_2812).
* L-Glutamine => Carbamoyl phosphate. 2 ATP + L-Glutamine + HCO3- + H2O <=> 2 ADP + Orthophosphate + L-Glutamate + Carbamoyl phosphate (R00575, EC 6.3.5.5). Catalysed by carbamoyl-phosphate synthase large subunit: carB; carbamoyl-phosphate synthase small subunit: carA.
* 2-Oxoglutaramate => 2-Oxoglutarate. 2-Oxoglutaramate + H2O <=> 2-Oxoglutarate + Ammonia (R00269, EC 3.5.1.3). Catalysed by omega-amidase: GFO_3530.
* L-Glutamine => D-Glucosamine 6-phosphate. L-Glutamine + D-Fructose 6-phosphate <=> L-Glutamate + D-Glucosamine 6-phosphate (R00768, EC 2.6.1.16). Catalysed by glutamine---fructose-6-phosphate transaminase (isomerizing): glmS (GFO_3547).
* L-Glutamine => 5-Phosphoribosylamine. 5-Phosphoribosylamine + Diphosphate + L-Glutamate <=> L-Glutamine + 5-Phospho-alpha-D-ribose 1-diphosphate + H2O (R01072, EC 2.4.2.14). Catalysed by amidophosphoribosyltransferase: purF (GFO_3378).
* (S)-1-Pyrroline-5-carboxylate <=> L-Glutamate. (S)-1-Pyrroline-5-carboxylate + NAD+ + 2 H2O <=> L-Glutamate + NADH + H+ (R00707, EC 1.2.1.88). Catalysed by 1-pyrroline-5-carboxylate dehydrogenase: GFO_0395.
* (S)-1-Pyrroline-5-carboxylate <=> L-Glutamate. (S)-1-Pyrroline-5-carboxylate + NADP+ + 2 H2O <=> L-Glutamate + NADPH + H+ (R00708, EC 1.2.1.88). Catalysed by 1-pyrroline-5-carboxylate dehydrogenase: GFO_0395.
* Pyruvate => L-Alanine. L-Alanine + NAD+ + H2O <=> Pyruvate + Ammonia + NADH + H+ (R00396, EC 1.4.1.1). Catalysed by alanine dehydrogenase: ald (GFO_1781).
* 2-Oxosuccinamate => Oxaloacetate. 2-Oxosuccinamate + H2O <=> Oxaloacetate + Ammonia (R00348, EC 3.5.1.3). Catalysed by omega-amidase: GFO_3530.
* L-Aspartate <=> Oxaloacetate. L-Aspartate + 2-Oxoglutarate <=> Oxaloacetate + L-Glutamate (R00355, EC 2.6.1.1). Catalysed by aspartate aminotransferase: aatA (GFO_0391), aspB (GFO_2931).
* L-Asparagine => L-Aspartate. L-Asparagine + H2O <=> L-Aspartate + Ammonia (R00485, EC 3.5.1.1). Catalysed by L-asparaginase: ansA (GFO_0086); L-asparaginase / beta-aspartyl-peptidase: ybiK (GFO_0747), GFO_3399.
* L-Aspartate <=> L-Asparagine. ATP + L-Aspartate + L-Glutamine + H2O <=> AMP + Diphosphate + L-Asparagine + L-Glutamate (R00578, EC 6.3.5.4). Catalysed by asparagine synthase (glutamine-hydrolysing): asnB (GFO_0573), asnB (GFO_1998), GFO_2750.
* L-Aspartate => N6-(1,2-Dicarboxyethyl)-AMP. GTP + IMP + L-Aspartate <=> GDP + Orthophosphate + N6-(1,2-Dicarboxyethyl)-AMP (R01135, EC 6.3.4.4). Catalysed by adenylosuccinate synthase: purA (GFO_0776).
* N6-(1,2-Dicarboxyethyl)-AMP => Fumarate. N6-(1,2-Dicarboxyethyl)-AMP <=> Fumarate + AMP (R01083, EC 4.3.2.2). Catalysed by adenylosuccinate lyase: purB (GFO_1092).
* L-Aspartate => N-Carbamoyl-L-aspartate. Carbamoyl phosphate + L-Aspartate <=> Orthophosphate + N-Carbamoyl-L-aspartate (R01397, EC 2.1.3.2). Catalysed by aspartate carbamoyltransferase catalytic subunit: pyrB (GFO_1843).
* L-Aspartate => N-(L-Arginino)succinate. ATP + L-Citrulline + L-Aspartate <=> AMP + Diphosphate + N-(L-Arginino)succinate (R01954, EC 6.3.4.5). Catalysed by argininosuccinate synthase: argG (GFO_2107).
* N-(L-Arginino)succinate => Fumarate. N-(L-Arginino)succinate <=> Fumarate + L-Arginine (R01086, EC 4.3.2.1). Catalysed by argininosuccinate lyase: argH (GFO_2099).

## Compounds on the reference map, across all species
Ammonia; Pyruvate; L-Glutamate; 2-Oxoglutarate; Oxaloacetate; L-Alanine; Succinate; L-Aspartate; L-Glutamine; Fumarate; L-Asparagine; Citrate; Carbamoyl phosphate; Succinate semialdehyde; 4-Aminobutanoate; D-Glucosamine 6-phosphate; D-Aspartate; N-Carbamoyl-L-aspartate; 2-Oxoglutaramate; N-Acetyl-L-aspartate; 2-Oxosuccinamate; 5-Phosphoribosylamine; N-(L-Arginino)succinate; N6-(1,2-Dicarboxyethyl)-AMP; (S)-1-Pyrroline-5-carboxylate; N-Acetylaspartylglutamate; beta-Citryl-L-glutamate; N-Acetylaspartylglutamylglutamate

This pathway is Alanine, aspartate and glutamate metabolism - Christiangramia forsetii.
KEGG pathway gfo00250
Class: Metabolism > Amino acid metabolism

## Related pathways
* Glycolysis / Gluconeogenesis; Citrate cycle (TCA cycle); Arginine biosynthesis; Purine metabolism; Pyrimidine metabolism; Glycine, serine and threonine metabolism; Monobactam biosynthesis; Lysine biosynthesis; Arginine and proline metabolism; Histidine metabolism; beta-Alanine metabolism; Cyanoamino acid metabolism; D-Amino acid metabolism; Glutathione metabolism; Amino sugar and nucleotide sugar metabolism; Pyruvate metabolism; Glyoxylate and dicarboxylate metabolism; Butanoate metabolism; C5-Branched dibasic acid metabolism; Nicotinate and nicotinamide metabolism; Pantothenate and CoA biosynthesis; Porphyrin metabolism; Nitrogen metabolism
